Organism: Flavobacterium rivuli WB 3.3-2 = DSM 21788. Proteins placed by automatic annotation (unreviewed entries).

Sub-pathway: (R)-pantoate from 3-methyl-2-oxobutanoate
Step 1 of 2: 3-methyl-2-oxobutanoate hydroxymethyltransferase (EC 2.1.2.11). Genes: panB (Q765_17150, A0A0A2LZ04)
  (6R)-5,10-methylene-5,6,7,8-tetrahydrofolate + 3-methyl-2-oxobutanoate + H2O = 2-dehydropantoate + (6S)-5,6,7,8-tetrahydrofolate [RHEA:11824]

Sub-pathway: beta-alanine from L-aspartate
Step 1 of 1: aspartate 1-decarboxylase (EC 4.1.1.11). Genes: panD (Q765_07745, A0A0A2MFM1)
  L-aspartate + H(+) = beta-alanine + CO2 [RHEA:19497]

Sub-pathway: (R)-pantothenate from (R)-pantoate and beta-alanine
Step 1 of 1: pantoate--beta-alanine ligase (AMP-forming) (EC 6.3.2.1). Genes: panC (Q765_07750, A0A0A2M644)
  (R)-pantoate + beta-alanine + ATP = (R)-pantothenate + AMP + diphosphate + H(+) [RHEA:10912]

Pathway: (R)-pantothenate biosynthesis (cofactor biosynthesis) in Flavobacterium rivuli WB 3.3-2 = DSM 21788.
